Organism: Mus musculus (translated from human by orthology)

Regulation collected from pathway and interaction resources:
Camk2g (Calcium/calmodulin-dependent protein kinase type II subunit gamma) acts on [this gene product] [HPRD, PhosphoPoint, PhosphoSite, SIGNOR, iPTMnet, phosphoELM; PMID 11825621]
Camk4 acts on [this gene product] [PhosphoNetworks, phosphoELM; PMID 11825621]
Signalling regulators without a cited paper, each acts on [this gene product]: Camk2a [HPRD, PhosphoSite, iPTMnet, phosphoELM]
Signalling regulators without a cited paper, each activates [this gene product]: Hk1, Tac4 [KEGG]

Target: Spr
Identifier: Q91XH5